1-deoxy-D-xylulose 5-phosphate biosynthesis in Caulobacter henricii

Class: Metabolic intermediate biosynthesis. Proteins placed by automatic annotation (unreviewed entries).

Sub-pathway: 1-deoxy-D-xylulose 5-phosphate from D-glyceraldehyde 3-phosphate and pyruvate
Step 1 of 1: 1-deoxy-D-xylulose-5-phosphate synthase (EC 2.2.1.7). Genes: dxs (AQ619_11645, A0A0N7JHP1)
  D-glyceraldehyde 3-phosphate + pyruvate + H(+) = 1-deoxy-D-xylulose 5-phosphate + CO2 [RHEA:12605]
